Organism: Guyparkeria halophila. Proteins placed by automatic annotation (unreviewed entries).

Sub-pathway: L-histidine from 5-phospho-alpha-D-ribose 1-diphosphate
Step 1 of 9: ATP phosphoribosyltransferase (EC 2.4.2.17). Genes: hisG (GM160_06820, A0A6I6D5G3)
  1-(5-phospho-beta-D-ribosyl)-ATP + diphosphate = 5-phospho-alpha-D-ribose 1-diphosphate + ATP [RHEA:18473]
Step 2 of 9: phosphoribosyl-ATP diphosphatase (EC 3.6.1.31). Genes: hisE (GM160_00660, A0A6I6CU49)
  1-(5-phospho-beta-D-ribosyl)-ATP + H2O = 1-(5-phospho-beta-D-ribosyl)-5'-AMP + diphosphate + H(+) [RHEA:22828]
Step 3 of 9: phosphoribosyl-AMP cyclohydrolase (EC 3.5.4.19); phosphoribosyl-ATP diphosphatase (EC 3.6.1.31). Genes: hisI (GM160_00665, A0A6I6CW48)
  1-(5-phospho-beta-D-ribosyl)-5'-AMP + H2O = 1-(5-phospho-beta-D-ribosyl)-5-[(5-phospho-beta-D-ribosylamino)methylideneamino]imidazole-4-carboxamide [RHEA:20049]
  1-(5-phospho-beta-D-ribosyl)-ATP + H2O = 1-(5-phospho-beta-D-ribosyl)-5'-AMP + diphosphate + H(+) [RHEA:22828]
Step 4 of 9: 1-(5-phosphoribosyl)-5-[(5-phosphoribosylamino)methylideneamino]imidazole-4-carboxamide isomerase (EC 5.3.1.16). Genes: hisA (GM160_00675, A0A6I6D806)
  1-(5-phospho-beta-D-ribosyl)-5-[(5-phospho-beta-D-ribosylamino)methylideneamino]imidazole-4-carboxamide = 5-[(5-phospho-1-deoxy-D-ribulos-1-ylimino)methylamino]-1-(5-phospho-beta-D-ribosyl)imidazole-4-carboxamide [RHEA:15469]
Step 5 of 9: imidazole glycerol-phosphate synthase (EC 4.3.2.10). Genes: hisF (GM160_00670, A0A6I6D2F9)
  5-[(5-phospho-1-deoxy-D-ribulos-1-ylimino)methylamino]-1-(5-phospho-beta-D-ribosyl)imidazole-4-carboxamide + L-glutamine = D-erythro-1-(imidazol-4-yl)glycerol 3-phosphate + 5-amino-1-(5-phospho-beta-D-ribosyl)imidazole-4-carboxamide + L-glutamate + H(+) [RHEA:24793]
Step 5 of 9: imidazole glycerol-phosphate synthase (EC 4.3.2.10); glutaminase (EC 3.5.1.2). Genes: hisH (GM160_00680, A0A6I6D0W7)
  5-[(5-phospho-1-deoxy-D-ribulos-1-ylimino)methylamino]-1-(5-phospho-beta-D-ribosyl)imidazole-4-carboxamide + L-glutamine = D-erythro-1-(imidazol-4-yl)glycerol 3-phosphate + 5-amino-1-(5-phospho-beta-D-ribosyl)imidazole-4-carboxamide + L-glutamate + H(+) [RHEA:24793]
  L-glutamine + H2O = L-glutamate + NH4(+) [RHEA:15889]
Step 6 of 9: imidazoleglycerol-phosphate dehydratase (EC 4.2.1.19). Genes: hisB (GM160_00685, A0A6I6D1A8)
  D-erythro-1-(imidazol-4-yl)glycerol 3-phosphate = 3-(imidazol-4-yl)-2-oxopropyl phosphate + H2O [RHEA:11040]
Step 7 of 9: histidinol-phosphate transaminase (EC 2.6.1.9). Genes: hisC (GM160_06810, A0A6I6CWU8), hisC (GM160_08340, A0A6I6D7X3)
  L-histidinol phosphate + 2-oxoglutarate = 3-(imidazol-4-yl)-2-oxopropyl phosphate + L-glutamate [RHEA:23744]
Step 9 of 9: histidinol dehydrogenase (EC 1.1.1.23). Genes: hisD (GM160_06815, A0A6I6CYZ4)
  L-histidinol + 2 NAD(+) + H2O = L-histidine + 2 NADH + 3 H(+) [RHEA:20641]

Not placed at a step:
Other members. Genes: hisZ (GM160_09600, A0A6I6D089)

Pathway: L-histidine biosynthesis (amino-acid biosynthesis) in Guyparkeria halophila.
